PlantSEED subsystem: Nitrate reduction

Organism: Vitis vinifera. PlantSEED functional roles with their genes and reactions; genes were assigned by protein similarity to curated Arabidopsis enzymes.

Nitrate reductase [NADH] (EC 1.7.1.1)
  genes: GSVIVT01008935001
  NADH + 2 H+ + Nitrate => H2O + NAD + Nitrite
Ferredoxin--nitrite reductase (EC 1.7.7.1)
  genes: GSVIVT01031737001
  2 H2O + NH3 + 6 Oxidized-ferredoxins <=> 7 H+ + Nitrite + 6 Reduced-ferredoxins

Class: Other

MetaCyc pathways covered: nitrate reduction II (assimilatory)